# Cell cycle organisation > organellar DNA replication > DNA recombination

Organism: Carpinus fangiana
Source: MapMan bin assignment (PLAZA 5.0)

Cell cycle organisation > organellar DNA replication > DNA recombination > recombination mediator (Whirly) (1):
Cfa009022

Cell cycle organisation > organellar DNA replication > DNA recombination > recombination mediator (RAD52) (1):
Cfa009482

Cell cycle organisation > organellar DNA replication > DNA recombination > Holliday junction resolvase (MOC1) (1):
- Cfa009899

Identifier: 13.5.7
Parent bin: Cell cycle organisation > organellar DNA replication
Child terms with annotated genes: Cell cycle organisation > organellar DNA replication > DNA recombination > recombination mediator (Whirly) (1); Cell cycle organisation > organellar DNA replication > DNA recombination > recombination mediator (RAD52) (1); Cell cycle organisation > organellar DNA replication > DNA recombination > Holliday junction resolvase (MOC1) (1)
